A KEGG organism pathway
Organism: Microbispora hainanensis (Prokaryotes > Bacteria > Actinomycetota > Microbispora)
Projected from a reference pathway through KEGG orthologs, so not all of it need apply to this organism.

## Reactions
* Homogentisate => 4-Maleylacetoacetate. Homogentisate + Oxygen <=> 4-Maleylacetoacetate (R02519, EC 1.13.11.5). Catalysed by homogentisate 1,2-dioxygenase: OHB01_06265.
* 4-Fumarylacetoacetate => Fumarate + Acetoacetate. Acetoacetate + Fumarate <=> 4-Fumarylacetoacetate + H2O (R01364, EC 3.7.1.2). Catalysed by fumarylacetoacetase: fahA (OHB01_06270).
* Acrylamide => Acrylic acid. Acrylic acid + Ammonia <=> Acrylamide + H2O (R05551, EC 3.5.1.4). Catalysed by amidase: OHB01_00195, OHB01_05440, OHB01_24435, OHB01_29720.
* 2-Hydroxy-6-oxoocta-2,4,7-trienoate => Acrylic acid + 2-Hydroxy-2,4-pentadienoate. 2-Hydroxy-6-oxoocta-2,4,7-trienoate + H2O <=> 2-Hydroxy-2,4-pentadienoate + Acrylic acid (R05362, EC 3.7.1.9). Catalysed by 2-hydroxymuconate-semialdehyde hydrolase: OHB01_26475.
* 2-Phenylacetamide => Phenylacetic acid. 2-Phenylacetamide + H2O <=> Phenylacetic acid + Ammonia (R02540, EC 3.5.1.4). Catalysed by amidase: OHB01_00195, OHB01_05440, OHB01_24435, OHB01_29720.

This pathway is Styrene degradation - Microbispora hainanensis.
KEGG pathway mhai00643
Class: Metabolism > Xenobiotics biodegradation and metabolism
